Porphyrin metabolism - Bordetella bronchiseptica S798
KEGG pathway bbx00860
Organism: Bordetella bronchiseptica S798 (Prokaryotes > Bacteria > Betaproteobacteria > Bordetella)
Derived from the reference map by orthology, which does not show that the pathway is active here.
Class: Metabolism > Metabolism of cofactors and vitamins

Porphyrins are a group of chemical compounds with the backbone ring structure consisting of four linked pyrrole units. Metal complexes of porphyrins, as well as those of corrinoids with the one-carbon shorter ring structure, play important biological roles. They include iron-containing heme, magnesium-containing chlorophyll, nickel-containing coenzyme F430 and cobalt-containing cobamide (such as vitamin B12 coenzyme) as shown in this map.

Heme biosynthesis, plants and bacteria, glutamate => heme (module M00121, complete in this genome):
Step 1: L-Glutamate => L-Glutamyl-tRNA(Glu). tRNA(Glu) + L-Glutamate + ATP <=> L-Glutamyl-tRNA(Glu) + Diphosphate + AMP (R05578, EC 6.1.1.17). Catalysed by glutamyl-tRNA synthetase: gltX (BBS798_4148).
Step 2: L-Glutamyl-tRNA(Glu) => (S)-4-Amino-5-oxopentanoate. L-Glutamyl-tRNA(Glu) + NADPH + H+ <=> (S)-4-Amino-5-oxopentanoate + tRNA(Glu) + NADP+ (R04109, EC 1.2.1.70). Catalysed by glutamyl-tRNA reductase: hemA (BBS798_0379).
Step 3: (S)-4-Amino-5-oxopentanoate => 5-Aminolevulinate. 5-Aminolevulinate <=> (S)-4-Amino-5-oxopentanoate (R02272, EC 5.4.3.8). Catalysed by glutamate-1-semialdehyde 2,1-aminomutase: hemL (BBS798_4186).
Step 4: 5-Aminolevulinate => Porphobilinogen. 2 5-Aminolevulinate <=> Porphobilinogen + 2 H2O (R00036, EC 4.2.1.24). Catalysed by porphobilinogen synthase: hemB (BBS798_0063).
Step 5: Porphobilinogen => Hydroxymethylbilane. 4 Porphobilinogen + H2O <=> Hydroxymethylbilane + 4 Ammonia (R00084, EC 2.5.1.61). Catalysed by hydroxymethylbilane synthase: hemC (BBS798_1984).
Step 6: Hydroxymethylbilane => Uroporphyrinogen III. Hydroxymethylbilane <=> Uroporphyrinogen III + H2O (R03165, EC 4.2.1.75). Catalysed by uroporphyrinogen-III synthase: BBS798_1985.
Step 7: Uroporphyrinogen III => Coproporphyrinogen III. Uroporphyrinogen III <=> Coproporphyrinogen III + 4 CO2 (R03197, EC 4.1.1.37). Catalysed by uroporphyrinogen decarboxylase: hemE (BBS798_4378).
Step 8: Coproporphyrinogen III => Protoporphyrinogen IX. Coproporphyrinogen III + Oxygen <=> Protoporphyrinogen IX + 2 CO2 + 2 H2O (R03220, EC 1.3.3.3). Catalysed by coproporphyrinogen III oxidase: hemF (BBS798_1770). Alternatively: Coproporphyrinogen III + 2 S-Adenosyl-L-methionine <=> Protoporphyrinogen IX + 2 CO2 + 2 L-Methionine + 2 5'-Deoxyadenosine (R06895, EC 1.3.98.3). Catalysed by oxygen-independent coproporphyrinogen III oxidase: hemN (BBS798_2046).
Step 9: Protoporphyrinogen IX => Protoporphyrin. Reaction R03222 or R09489 or R12605. No gene is listed for this step.
Step 10: Protoporphyrin => Heme. Protoporphyrin + Fe2+ <=> Heme + 2 H+ (R00310, EC 4.98.1.1). Catalysed by protoporphyrin/coproporphyrin ferrochelatase: hemH (BBS798_3718).

Siroheme biosynthesis, glutamyl-tRNA => siroheme (module M00846, complete in this genome):
Step 1: L-Glutamyl-tRNA(Glu) => (S)-4-Amino-5-oxopentanoate. Reaction R04109 (hemA), as in step 2 of module M00121.
Step 2: (S)-4-Amino-5-oxopentanoate => 5-Aminolevulinate. Reaction R02272 (hemL), as in step 3 of module M00121.
Step 3: 5-Aminolevulinate => Porphobilinogen. Reaction R00036 (hemB), as in step 4 of module M00121.
Step 4: Porphobilinogen => Hydroxymethylbilane. Reaction R00084 (hemC), as in step 5 of module M00121.
Step 5: Hydroxymethylbilane => Uroporphyrinogen III. Reaction R03165 (BBS798_1985), as in step 6 of module M00121.
Step 6: Uroporphyrinogen III => Precorrin 2. 2 S-Adenosyl-L-methionine + Uroporphyrinogen III <=> 2 S-Adenosyl-L-homocysteine + Precorrin 2 (R03194, EC 2.1.1.107). Catalysed by uroporphyrin-III C-methyltransferase / precorrin-2 dehydrogenase / sirohydrochlorin ferrochelatase: cysG (BBS798_1329); uroporphyrin-III C-methyltransferase: BBS798_1986.
Step 7: Precorrin 2 => Sirohydrochlorin. Precorrin 2 + NAD+ <=> Sirohydrochlorin + NADH + H+ (R03947, EC 1.3.1.76). Catalysed by uroporphyrin-III C-methyltransferase / precorrin-2 dehydrogenase / sirohydrochlorin ferrochelatase: cysG.
Step 8: Sirohydrochlorin => Siroheme. Siroheme + 2 H+ <=> Fe2+ + Sirohydrochlorin (R02864, EC 4.99.1.4). Catalysed by uroporphyrin-III C-methyltransferase / precorrin-2 dehydrogenase / sirohydrochlorin ferrochelatase: cysG.

Further reactions:
  Cob(II)yrinate a,c diamide => Adenosyl cobyrinate a,c diamide. 2 ATP + 2 Cob(II)yrinate a,c diamide + [Reduced NADPH---hemoprotein reductase] <=> 2 Triphosphate + 2 Adenosyl cobyrinate a,c diamide + [Oxidized NADPH---hemoprotein reductase] (R12184, EC 2.5.1.17). Catalysed by cob(I)alamin adenosyltransferase: BBS798_0173.
  Coproporphyrin III => Fe-coproporphyrin III. Fe-coproporphyrin III + 2 H+ <=> Coproporphyrin III + Fe2+ (R11329, EC 4.99.1.9). Catalysed by protoporphyrin/coproporphyrin ferrochelatase: hemH.
  Cob(I)yrinate a,c diamide => Adenosyl cobyrinate a,c diamide. Cob(I)yrinate a,c diamide + ATP <=> Adenosyl cobyrinate a,c diamide + Triphosphate (R05220, EC 2.5.1.17). Catalysed by cob(I)alamin adenosyltransferase: BBS798_0173.
  Uroporphyrinogen I => Coproporphyrinogen I. Uroporphyrinogen I <=> Coproporphyrinogen I + 4 CO2 (R04972, EC 4.1.1.37). Catalysed by uroporphyrinogen decarboxylase: hemE.
  Fe2+ => Fe3+. Oxygen + 4 Fe2+ + 4 H+ <=> 4 Fe3+ + 2 H2O (R00078, EC 1.16.3.1). Catalysed by bacterioferritin: BBS798_0248, bfr (BBS798_4696).
  Heme => Heme O. Heme + H2O + trans,trans-Farnesyl diphosphate <=> Heme O + Diphosphate (R07411, EC 2.5.1.141). Catalysed by heme o synthase: BBS798_4598.
  Heme O => Heme A. Heme O + H2O + 2 Acceptor <=> Heme A + 2 Reduced acceptor (R07412, EC 1.17.99.9). Catalysed by heme a synthase: BBS798_4599.
  Cob(I)alamin => Cobamide coenzyme. ATP + Cob(I)alamin <=> Triphosphate + Cobamide coenzyme (R01492, EC 2.5.1.17). Catalysed by cob(I)alamin adenosyltransferase: BBS798_0173.
  Cobinamide => Adenosyl cobinamide. ATP + Cobinamide <=> Triphosphate + Adenosyl cobinamide (R07268, EC 2.5.1.17). Catalysed by cob(I)alamin adenosyltransferase: BBS798_0173.

Modules complete in this genome:
  Heme biosynthesis, plants and bacteria, glutamate => heme (M00121)
  Siroheme biosynthesis, glutamyl-tRNA => siroheme (M00846)
